A/V-type ATP synthase in Fusobacterium nucleatum sub nucleatum ATCC 25586

Genome GCF_003019295.1 (Fusobacteriota); 7 of 8 orthologous groups present.

- NtpA, Archaeal/vacuolar-type H+-ATPase catalytic subunit A/Vma1 (COG1155; EC 7.1.2.2): C7Y58_RS01180 (WP_029597459.1, 589 aa)
- NtpB, Archaeal/vacuolar-type H+-ATPase subunit B/Vma2 (COG1156; EC 7.1.2.2): C7Y58_RS01175 (WP_011015800.1, 458 aa)
- NtpI, Archaeal/vacuolar-type H+-ATPase subunit I/STV1 (COG1269; EC 7.1.2.2): C7Y58_RS01205 (WP_011015806.1, 638 aa)
- NtpE, Archaeal/vacuolar-type H+-ATPase subunit E/Vma4 (COG1390; EC 7.1.2.2): C7Y58_RS01195 (WP_011015805.1, 183 aa)
- NtpD, Archaeal/vacuolar-type H+-ATPase subunit D/Vma8 (COG1394; EC 7.1.2.2): C7Y58_RS01170 (WP_011015799.1, 211 aa)
- NtpF, Archaeal/vacuolar-type H+-ATPase subunit F/Vma7 (COG1436; EC 7.1.2.2): C7Y58_RS01185 (WP_005904259.1, 102 aa)
- NtpC, Archaeal/vacuolar-type H+-ATPase subunit C/Vma6 (COG1527; EC 7.1.2.2): C7Y58_RS01190 (WP_029597456.1, 333 aa)
Not found in this genome: NtpH (COG2811)
